DNA damage response > DNA repair polymerase activities > DNA polymerase theta (TEB)
Cenchrus purpureus, MapMan bin assignment (PLAZA 5.0)

Identifier: 14.2.2
Parent bin: DNA damage response > DNA repair polymerase activities

Genes assigned to this bin (2):
- GWHGAORA002528
- GWHGAORA037448
